Organism: Micropruina glycogenica. Proteins placed by automatic annotation (unreviewed entries).

Member: tRNA (guanine(46)-N(7))-methyltransferase (EC 2.1.1.33). Genes: trmB (MPLG2_2360, A0A2N9JH20)
  guanosine(46) in tRNA + S-adenosyl-L-methionine = N(7)-methylguanosine(46) in tRNA + S-adenosyl-L-homocysteine [RHEA:42708]

Pathway: N(7)-methylguanine-tRNA biosynthesis (trna modification) in Micropruina glycogenica.
